Thiamine diphosphate biosynthesis in Arthrobacter rhombi

Class: Cofactor biosynthesis. Proteins placed by automatic annotation (unreviewed entries).

Sub-pathway: 4-amino-2-methyl-5-diphosphomethylpyrimidine from 5-amino-1-(5-phospho-D-ribosyl)imidazole
Step 2 of 3: hydroxymethylpyrimidine kinase (EC 2.7.1.49); phosphooxymethylpyrimidine kinase (EC 2.7.4.7). Genes: FM101_00755 (A0A1R4ETS1)
  4-amino-5-hydroxymethyl-2-methylpyrimidine + ATP = 4-amino-2-methyl-5-(phosphooxymethyl)pyrimidine + ADP + H(+) [RHEA:23096]
  4-amino-2-methyl-5-(phosphooxymethyl)pyrimidine + ATP = 4-amino-2-methyl-5-(diphosphooxymethyl)pyrimidine + ADP [RHEA:19893]

Sub-pathway: thiamine phosphate from 4-amino-2-methyl-5-diphosphomethylpyrimidine and 4-methyl-5-(2-phosphoethyl)-thiazole
Step 1 of 1: thiamine phosphate synthase (EC 2.5.1.3). Genes: thiE (FM101_00750, A0A1R4ETL3)
  2-[(2R,5Z)-2-carboxy-4-methylthiazol-5(2H)-ylidene]ethyl phosphate + 4-amino-2-methyl-5-(diphosphooxymethyl)pyrimidine + 2 H(+) = thiamine phosphate + CO2 + diphosphate [RHEA:47844]
  4-methyl-5-(2-phosphooxyethyl)-thiazole + 4-amino-2-methyl-5-(diphosphooxymethyl)pyrimidine + H(+) = thiamine phosphate + diphosphate [RHEA:22328]
  2-(2-carboxy-4-methylthiazol-5-yl)ethyl phosphate + 4-amino-2-methyl-5-(diphosphooxymethyl)pyrimidine + 2 H(+) = thiamine phosphate + CO2 + diphosphate [RHEA:47848]

Not placed at a step:
Member: pyridoxal kinase (EC 2.7.1.35). Genes: FM101_00430 (A0A1R4ES15)
  pyridoxal + ATP = pyridoxal 5'-phosphate + ADP + H(+) [RHEA:10224]
Member: glycine oxidase (EC 1.4.3.19). Genes: FM101_11370 (A0A1R4GLD4)
  glycine + O2 + H2O = glyoxylate + H2O2 + NH4(+) [RHEA:11532]
Member: thiazole synthase (EC 2.8.1.10). Genes: thiG (FM101_11380, A0A1R4GLF8)
  [ThiS sulfur-carrier protein]-C-terminal-Gly-aminoethanethioate + 2-iminoacetate + 1-deoxy-D-xylulose 5-phosphate = [ThiS sulfur-carrier protein]-C-terminal Gly-Gly + 2-[(2R,5Z)-2-carboxy-4-methylthiazol-5(2H)-ylidene]ethyl phosphate + 2 H2O + H(+) [RHEA:26297]
